Lipid metabolism > sphingolipid biosynthesis > serine C-palmitoyltransferase complex
Eragrostis curvula, MapMan bin assignment (PLAZA 5.0)

Identifier: 5.4.1
Parent bin: Lipid metabolism > sphingolipid biosynthesis
Child terms with annotated genes: Lipid metabolism > sphingolipid biosynthesis > serine C-palmitoyltransferase complex > catalytic subunit LCB1 (1); Lipid metabolism > sphingolipid biosynthesis > serine C-palmitoyltransferase complex > catalytic subunit LCB2 (2); Lipid metabolism > sphingolipid biosynthesis > serine C-palmitoyltransferase complex > small regulatory subunit ssSPT (5)

Lipid metabolism > sphingolipid biosynthesis > serine C-palmitoyltransferase complex > catalytic subunit LCB1 (1):
EJB05_07314

Lipid metabolism > sphingolipid biosynthesis > serine C-palmitoyltransferase complex > catalytic subunit LCB2 (2):
EJB05_16459, EJB05_27745

Lipid metabolism > sphingolipid biosynthesis > serine C-palmitoyltransferase complex > small regulatory subunit ssSPT (5):
EJB05_12950, EJB05_12954, EJB05_38695, EJB05_38712, EJB05_55347
